Organism: Mus musculus (translated from human by orthology)

Regulation collected from pathway and interaction resources:
1. Phosphorylation at Ser78 by Prkaca [PhosphoSite]

Target: P04213
Identifier: P04213
Protein name: T-cell receptor beta chain V region C5 (Fragment)